DNA replication in Vagococcus lutrae LBD1

Class: Genetic information processing. Proteins placed by automatic annotation (unreviewed entries).

Member: ribonucleoside-diphosphate reductase (EC 1.17.4.1). Genes: T233_00152 (V6Q6G3), T233_00153 (V6Q7R9)
  a 2'-deoxyribonucleoside 5'-diphosphate + [thioredoxin]-disulfide + H2O = a ribonucleoside 5'-diphosphate + [thioredoxin]-dithiol [RHEA:23252]
